Pathway: french type sialuria pathway
Species: Ictidomys tridecemlineatus
Database: Rat Genome Database Pathway Ontology annotations
Description: Alterations in the biosynthetic pathway of sialic acid (N-acetylneuraminic acid) lead to its excessive accumulation in the urine, resulting in several phenotypes.
Identifier: PW:0001702
Synonyms: french type sialuria disease pathway
Parent terms: is a sialic acid storage disease pathway
Evidence codes: ISO sequence orthology

Genes annotated directly: ISO from SMPDB (17):
- Nans (N-acetylneuraminate synthase)
- Pgm3 (phosphoglucomutase 3)
- Uap1 (UDP-N-acetylglucosamine pyrophosphorylase 1)
- Npl (N-acetylneuraminate pyruvate lyase)
- Renbp (renin binding protein)
- Chit1 (chitinase 1)
- Gfpt1 (glutamine--fructose-6-phosphate transaminase 1)
- Slc17a5 (solute carrier family 17 member 5)
- Gnpda1 (glucosamine-6-phosphate deaminase 1)
- Cmas (cytidine monophosphate N-acetylneuraminic acid synthetase)
- Nagk (N-acetylglucosamine kinase)
- Gne (glucosamine (UDP-N-acetyl)-2-epimerase/N-acetylmannosamine kinase)
- Hk1 (hexokinase 1)
- Nanp (N-acetylneuraminic acid phosphatase)
- Hexa (hexosaminidase subunit alpha)
- Amdhd2 (amidohydrolase domain containing 2)
- Gnpnat1 (glucosamine-phosphate N-acetyltransferase 1)
